MapMan bin: Multi-process regulation > phosphatidylinositol and inositol phosphate system > degradation > 5-phosphatase activities > type-II inositol-polyphosphate 5-phosphatase
Species: Solanum tuberosum
Database: MapMan bin assignment (PLAZA 5.0)
Identifier: 27.5.2.4.2
Parent bin: Multi-process regulation > phosphatidylinositol and inositol phosphate system > degradation > 5-phosphatase activities

Genes assigned to this bin (3):
- LOC102597555 (type I inositol polyphosphate 5-phosphatase 12-like)
- PGSC0003DMG400020375
- PGSC0003DMG400027358
